Receptor: sorcs2
Organism: Danio rerio

Ligands in cell-cell communication lists:
- ngfa: listed by ConnectomeDB2025; inferred from the human pair; PMID 30061605